EMBL GEMs Oscillibacter valericigenes Sjm18 20: Galactose metabolism
Organism: Oscillibacter valericigenes Sjm18 20
3 reactions.
The model file names no subsystems; reactions are grouped by the subsystem or pathway that their identifiers have in BiGG, VMH, KEGG or MetaCyc, so a group may be only a fragment of its pathway.

1. Galactose 1 phosphate uridylyltransferase, EC 2.7.7.64
   Alpha-D-Galactose 1-phosphate + H+ + UTP <=> Diphosphate + UDPgalactose  (cytosol)

2. Beta-glucuronidase (tryptophanyl)
   H2O + Tryptophanyl-beta-D-glucuronide => D-Glucuronate + H+ + L-Tryptophan  (cytosol)

3. Glucuronosyltransferase (tryptophanyl)
   L-Tryptophan + UDP-D-glucuronate <=> UDP + Tryptophanyl-beta-D-glucuronide  (cytosol)